Biotin biosynthesis in Massilia glaciei

Class: Cofactor biosynthesis. Proteins placed by automatic annotation (unreviewed entries).

Sub-pathway: 7,8-diaminononanoate from 8-amino-7-oxononanoate (SAM route)
Step 1 of 1: adenosylmethionine--8-amino-7-oxononanoate transaminase (EC 2.6.1.62). Genes: bioA (C7C56_021330, A0A2U2HFR2)
  (8S)-8-amino-7-oxononanoate + S-adenosyl-L-methionine = S-adenosyl-4-methylsulfanyl-2-oxobutanoate + (7R,8S)-7,8-diammoniononanoate [RHEA:16861]

Sub-pathway: biotin from 7,8-diaminononanoate
Step 1 of 2: dethiobiotin synthase (EC 6.3.3.3). Genes: bioD (C7C56_021320, A0A2U2HFS0)
  (7R,8S)-7,8-diammoniononanoate + CO2 + ATP = (4R,5S)-dethiobiotin + ADP + phosphate + 3 H(+) [RHEA:15805]
Step 2 of 2: biotin synthase (EC 2.8.1.6). Genes: bioB (C7C56_021315, A0A2U2HFX6)
  (4R,5S)-dethiobiotin + (sulfur carrier)-SH + 2 reduced [2Fe-2S]-[ferredoxin] + 2 S-adenosyl-L-methionine = (sulfur carrier)-H + biotin + 2 5'-deoxyadenosine + 2 L-methionine + 2 oxidized [2Fe-2S]-[ferredoxin] [RHEA:22060]

Not placed at a step:
Member: malonyl-[acyl-carrier protein] O-methyltransferase (EC 2.1.1.197). Genes: bioC (C7C56_013530, A0A2U2HK81)
  malonyl-[ACP] + S-adenosyl-L-methionine = malonyl-[ACP] methyl ester + S-adenosyl-L-homocysteine [RHEA:17105]
Member: 8-amino-7-oxononanoate synthase (EC 2.3.1.47). Genes: bioF (C7C56_021325, A0A2U2HFR5)
  6-carboxyhexanoyl-[ACP] + L-alanine + H(+) = (8S)-8-amino-7-oxononanoate + holo-[ACP] + CO2 [RHEA:42288]
